Regulon: Vradi05g12600 targets
Species: Vigna radiata
Database: PlantRegMap
Method: promoter motif matches that lie in conserved elements or pass the FunTFBS conservation filter

Targets with a functional binding site (FunTFBS) (223):
Vradi0007s01280, Vradi0007s01660, Vradi0007s02240, Vradi0048s00810, Vradi0070s00450, Vradi0073s00370, Vradi0086s00180, Vradi0086s00190, Vradi0108s00120, Vradi0111s00330, Vradi0122s00030, Vradi0147s00010, Vradi0147s00160, Vradi0153s00300, Vradi0158s00480, Vradi0169s00020, Vradi0184s00350, Vradi0190s00350, Vradi0198s00230, Vradi01g01520, Vradi01g04440, Vradi01g05250, Vradi01g05380, Vradi01g08910, Vradi01g09130,
Vradi01g09140, Vradi01g10980, Vradi01g11940, Vradi0221s00130, Vradi0223s00120, Vradi0228s00120, Vradi0234s00250, Vradi0234s00260, Vradi0234s00320, Vradi0246s00230, Vradi0258s00060, Vradi0265s00070, Vradi0293s00120, Vradi0294s00090, Vradi02g00480, Vradi02g02000, Vradi02g02330, Vradi02g03180, Vradi02g04140, Vradi02g04580, Vradi02g04740, Vradi02g04990, Vradi02g05370, Vradi02g06570, Vradi02g07090,
Vradi02g08640, Vradi02g08660, Vradi02g10510, Vradi02g10780, Vradi02g12110, Vradi02g13750, Vradi0321s00030, Vradi0373s00070, Vradi0381s00020, Vradi0393s00130, Vradi03g02610, Vradi03g02620, Vradi03g03070, Vradi03g03120, Vradi03g04270, Vradi03g05490, Vradi03g06520, Vradi03g08780, Vradi03g09290, Vradi03g10200, Vradi0414s00010, Vradi0414s00040, Vradi0415s00030, Vradi0433s00020, Vradi0473s00050,
Vradi04g00500, Vradi04g01770, Vradi04g03410, Vradi04g07570, Vradi04g07770, Vradi04g10220, Vradi04g10620, Vradi04g10750, Vradi04g10770, Vradi04g11250, Vradi0585s00010, Vradi05g00780, Vradi05g01030, Vradi05g01380, Vradi05g06450, Vradi05g06870, Vradi05g07210, Vradi05g07390, Vradi05g07670, Vradi05g09450, Vradi05g10080, Vradi05g11650, Vradi05g13820, Vradi05g13980, Vradi05g15870,
Vradi05g17890, Vradi05g18000, Vradi05g18350, Vradi05g18870, Vradi05g19460, Vradi05g21220, Vradi05g22450, Vradi06g01340, Vradi06g01360, Vradi06g02550, Vradi06g03210, Vradi06g03240, Vradi06g04750, Vradi06g05050, Vradi06g08600, Vradi06g10510, Vradi06g11060, Vradi06g12830, Vradi06g15380, Vradi06g15390, Vradi06g16740, Vradi06g16790, Vradi07g00880, Vradi07g02120, Vradi07g03150,
Vradi07g04100, Vradi07g04730, Vradi07g05820, Vradi07g08300, Vradi07g09020, Vradi07g09510, Vradi07g12840, Vradi07g13190, Vradi07g13320, Vradi07g13500, Vradi07g14180, Vradi07g15100, Vradi07g15140, Vradi07g17380, Vradi07g18830, Vradi07g20570, Vradi07g22080, Vradi07g23460, Vradi07g23680, Vradi07g24300, Vradi07g25760, Vradi07g26740, Vradi07g28540, Vradi07g28820, Vradi07g29060,
Vradi07g29410, Vradi07g30040, Vradi07g31220, Vradi08g00720, Vradi08g00950, Vradi08g01030, Vradi08g01160, Vradi08g01340, Vradi08g05410, Vradi08g05540, Vradi08g08610, Vradi08g09600, Vradi08g14010, Vradi08g14770, Vradi08g15370, Vradi08g16010, Vradi08g16930, Vradi08g17310, Vradi08g19390, Vradi08g20670, Vradi08g21280, Vradi09g01280, Vradi09g02210, Vradi09g02540, Vradi09g03580,
Vradi09g04120, Vradi09g04400, Vradi09g04890, Vradi09g04910, Vradi09g06020, Vradi09g06840, Vradi09g08830, Vradi10g00480, Vradi10g00490, Vradi10g00720, Vradi10g01060, Vradi10g03160, Vradi10g04720, Vradi10g04890, Vradi10g05930, Vradi10g06770, Vradi10g06880, Vradi10g07890, Vradi10g09890, Vradi10g10780, Vradi10g10890, Vradi10g11210, Vradi10g11470, Vradi10g12580, Vradi10g13090,
Vradi10g13340, Vradi10g13520, Vradi11g00170, Vradi11g00670, Vradi11g04080, Vradi11g04250, Vradi11g04290, Vradi11g04710, Vradi11g05350, Vradi11g06010, Vradi11g06520, Vradi11g07470, Vradi11g07830, Vradi11g08050, Vradi11g09930, Vradi11g10220, Vradi11g10270, Vradi11g10730, Vradi11g10770, Vradi11g12270, Vradi11g12640, Vradi11g13030, Vradi11g13140

Targets with a motif in a conserved element (643):
Vradi0007s00030, Vradi0007s00890, Vradi0007s01000, Vradi0007s01080, Vradi0007s01490, Vradi0007s02090, Vradi0007s02550, Vradi0023s00320, Vradi0023s00360, Vradi0023s00660, Vradi0043s00620, Vradi0043s00800, Vradi0048s00430, Vradi0048s00570, Vradi0048s00720, Vradi0070s00110, Vradi0070s00270, Vradi0083s00470, Vradi0083s00830, Vradi0083s00900, Vradi0083s01010, Vradi0086s00210, Vradi0086s00440, Vradi0091s00030, Vradi0095s00150,
Vradi0095s00170, Vradi0095s00190, Vradi0108s00150, Vradi0111s00260, Vradi0129s00270, Vradi0134s00050, Vradi0134s00270, Vradi0134s00480, Vradi0137s00200, Vradi0137s00220, Vradi0146s00070, Vradi0153s00250, Vradi0153s00350, Vradi0154s00200, Vradi0158s00230, Vradi0158s00290, Vradi0158s00310, Vradi0160s00170, Vradi0160s00270, Vradi0160s00300, Vradi0160s00330, Vradi0161s00160, Vradi0161s00270, Vradi0170s00050, Vradi0171s00170,
Vradi0179s00350, Vradi0184s00130, Vradi0184s00300, Vradi0194s00280, Vradi0194s00310, Vradi0194s00340, Vradi0195s00100, Vradi01g00100, Vradi01g00230, Vradi01g00450, Vradi01g00640, Vradi01g00710, Vradi01g01560, Vradi01g01780, Vradi01g02030, Vradi01g02650, Vradi01g02670, Vradi01g02740, Vradi01g02820, Vradi01g02830, Vradi01g02870, Vradi01g03180, Vradi01g03230, Vradi01g03310, Vradi01g03470,
Vradi01g03570, Vradi01g03720, Vradi01g04000, Vradi01g04120, Vradi01g04230, Vradi01g04340, Vradi01g05640, Vradi01g05930, Vradi01g05960, Vradi01g06400, Vradi01g06760, Vradi01g07580, Vradi01g08430, Vradi01g08440, Vradi01g08620, Vradi01g08830, Vradi01g09110, Vradi01g09330, Vradi01g09460, Vradi01g09600, Vradi01g10380, Vradi01g10720, Vradi01g11030, Vradi01g11540, Vradi01g11830,
Vradi01g11960, Vradi01g12120, Vradi01g12230, Vradi01g12360, Vradi01g13070, Vradi01g13210, Vradi01g14100, Vradi0209s00150, Vradi0215s00060, Vradi0215s00380, Vradi0216s00050, Vradi0222s00020, Vradi0223s00300, Vradi0227s00050, Vradi0228s00100, Vradi0233s00090, Vradi0234s00370, Vradi0235s00090, Vradi0246s00010, Vradi0246s00190, Vradi0246s00400, Vradi0247s00050, Vradi0276s00040, Vradi0282s00080, Vradi0292s00150,
Vradi0292s00180, Vradi0293s00040, Vradi0298s00050, Vradi02g00010, Vradi02g00080, Vradi02g00450, Vradi02g01130, Vradi02g01550, Vradi02g01570, Vradi02g01630, Vradi02g01690, Vradi02g01790, Vradi02g01860, Vradi02g01960, Vradi02g02110, Vradi02g02190, Vradi02g02210, Vradi02g02280, Vradi02g02770, Vradi02g03210, Vradi02g03220, Vradi02g03230, Vradi02g03250, Vradi02g03680, Vradi02g04290,
Vradi02g04410, Vradi02g04420, Vradi02g04520, Vradi02g04980, Vradi02g05020, Vradi02g05090, Vradi02g05100, Vradi02g05710, Vradi02g05730, Vradi02g06550, Vradi02g06880, Vradi02g06890, Vradi02g07580, Vradi02g07950, Vradi02g08620, Vradi02g08730, Vradi02g09250, Vradi02g09520, Vradi02g09620, Vradi02g09660, Vradi02g09910, Vradi02g10280, Vradi02g10710, Vradi02g11500, Vradi02g11810,
Vradi02g11940, Vradi02g12170, Vradi02g12320, Vradi02g12360, Vradi02g12380, Vradi02g12440, Vradi02g12540, Vradi02g12700, Vradi02g13250, Vradi02g13800, Vradi02g14010, Vradi02g14300, Vradi0300s00040, Vradi0303s00120, Vradi0304s00090, Vradi0315s00080, Vradi0315s00140, Vradi0320s00030, Vradi0330s00050, Vradi0332s00080, Vradi0332s00090, Vradi0335s00050, Vradi0349s00140, Vradi0360s00070, Vradi0360s00090,
Vradi0363s00020, Vradi0363s00110, Vradi0363s00180, Vradi0368s00070, Vradi0380s00100, Vradi0399s00030, Vradi03g00040, Vradi03g00570, Vradi03g00950, Vradi03g01110, Vradi03g02480, Vradi03g02660, Vradi03g02960, Vradi03g03240, Vradi03g03290, Vradi03g03460, Vradi03g03560, Vradi03g04200, Vradi03g04760, Vradi03g04770, Vradi03g05030, Vradi03g05220, Vradi03g06210, Vradi03g06270, Vradi03g06590,
Vradi03g07380, Vradi03g07590, Vradi03g08350, Vradi03g08380, Vradi03g08420, Vradi03g08580, Vradi03g08680, Vradi03g08810, Vradi03g09200, Vradi0401s00010, Vradi0405s00040, Vradi0410s00030, Vradi0445s00010, Vradi0450s00110, Vradi0458s00010, Vradi04g00060, Vradi04g00430, Vradi04g01040, Vradi04g01240, Vradi04g01620, Vradi04g01930, Vradi04g01960, Vradi04g02140, Vradi04g02210, Vradi04g02240,
Vradi04g02550, Vradi04g02690, Vradi04g02820, Vradi04g04470, Vradi04g04730, Vradi04g05140, Vradi04g05150, Vradi04g05250, Vradi04g05730, Vradi04g06150, Vradi04g06330, Vradi04g06460, Vradi04g06830, Vradi04g07100, Vradi04g07160, Vradi04g07180, Vradi04g07690, Vradi04g07820, Vradi04g08000, Vradi04g08110, Vradi04g08260, Vradi04g08740, Vradi04g08880, Vradi04g09710, Vradi04g10140,
Vradi04g11280, Vradi04g11410, Vradi05g00540, Vradi05g00790, Vradi05g00880, Vradi05g00890, Vradi05g00990, Vradi05g01290, Vradi05g01350, Vradi05g01660, Vradi05g02760, Vradi05g03040, Vradi05g03090, Vradi05g03210, Vradi05g03450, Vradi05g03460, Vradi05g04020, Vradi05g04140, Vradi05g04690, Vradi05g05180, Vradi05g05910, Vradi05g06200, Vradi05g06320, Vradi05g06980, Vradi05g07040,
Vradi05g07750, Vradi05g08450, Vradi05g08500, Vradi05g08930, Vradi05g09410, Vradi05g10390, Vradi05g10400, Vradi05g10720, Vradi05g10820, Vradi05g11140, Vradi05g11310, Vradi05g11820, Vradi05g12120, Vradi05g12650, Vradi05g12730, Vradi05g12860, Vradi05g13270, Vradi05g13410, Vradi05g13620, Vradi05g13660, Vradi05g13680, Vradi05g13790, Vradi05g14240, Vradi05g14360, Vradi05g14380,
Vradi05g14820, Vradi05g14940, Vradi05g15850, Vradi05g15860, Vradi05g16130, Vradi05g16280, Vradi05g16490, Vradi05g16680, Vradi05g16720, Vradi05g16830, Vradi05g16850, Vradi05g16930, Vradi05g17060, Vradi05g17330, Vradi05g17500, Vradi05g18050, Vradi05g18190, Vradi05g18410, Vradi05g18530, Vradi05g19030, Vradi05g19610, Vradi05g19960, Vradi05g20290, Vradi05g20530, Vradi05g20540,
Vradi05g20590, Vradi05g20640, Vradi05g21500, Vradi05g21570, Vradi05g22000, Vradi05g22010, Vradi05g22260, Vradi05g22650, Vradi05g23070, Vradi05g23150, Vradi0604s00010, Vradi06g00040, Vradi06g00180, Vradi06g00190, Vradi06g00220, Vradi06g00590, Vradi06g00920, Vradi06g01050, Vradi06g01540, Vradi06g03180, Vradi06g03720, Vradi06g04070, Vradi06g04420, Vradi06g04880, Vradi06g05100,
Vradi06g05260, Vradi06g05480, Vradi06g05860, Vradi06g08450, Vradi06g08560, Vradi06g09740, Vradi06g09750, Vradi06g09760, Vradi06g11020, Vradi06g11620, Vradi06g11960, Vradi06g13180, Vradi06g13410, Vradi06g13800, Vradi06g13910, Vradi06g14660, Vradi06g14870, Vradi06g14890, Vradi06g15150, Vradi06g15160, Vradi06g16520, Vradi06g16550, Vradi06g16870, Vradi06g16900, Vradi07g00230,
Vradi07g00420, Vradi07g00530, Vradi07g00680, Vradi07g01060, Vradi07g01520, Vradi07g01560, Vradi07g01690, Vradi07g01800, Vradi07g02040, Vradi07g02770, Vradi07g03200, Vradi07g04090, Vradi07g06510, Vradi07g06860, Vradi07g07330, Vradi07g09750, Vradi07g10250, Vradi07g10420, Vradi07g10500, Vradi07g11120, Vradi07g11200, Vradi07g11410, Vradi07g12560, Vradi07g12900, Vradi07g13020,
Vradi07g13440, Vradi07g13910, Vradi07g14210, Vradi07g15640, Vradi07g15820, Vradi07g16170, Vradi07g16210, Vradi07g16220, Vradi07g16740, Vradi07g16930, Vradi07g16960, Vradi07g17060, Vradi07g17480, Vradi07g17600, Vradi07g17800, Vradi07g18250, Vradi07g18390, Vradi07g18540, Vradi07g19780, Vradi07g19830, Vradi07g19980, Vradi07g20020, Vradi07g20230, Vradi07g22680, Vradi07g22840,
Vradi07g22900, Vradi07g23000, Vradi07g23640, Vradi07g24400, Vradi07g24520, Vradi07g24970, Vradi07g25700, Vradi07g26140, Vradi07g26500, Vradi07g27000, Vradi07g27220, Vradi07g27610, Vradi07g27660, Vradi07g28040, Vradi07g28220, Vradi07g28650, Vradi07g28690, Vradi07g28920, Vradi07g28960, Vradi07g29890, Vradi07g29940, Vradi07g30550, Vradi07g30810, Vradi07g30880, Vradi07g30910,
Vradi07g31420, Vradi08g00170, Vradi08g00380, Vradi08g01020, Vradi08g01440, Vradi08g01760, Vradi08g02550, Vradi08g03130, Vradi08g03180, Vradi08g03230, Vradi08g03780, Vradi08g03800, Vradi08g04110, Vradi08g04960, Vradi08g05140, Vradi08g07550, Vradi08g07720, Vradi08g08020, Vradi08g08860, Vradi08g09390, Vradi08g10250, Vradi08g10260, Vradi08g11170, Vradi08g11520, Vradi08g11630,
Vradi08g12050, Vradi08g12730, Vradi08g12840, Vradi08g13330, Vradi08g14400, Vradi08g14610, Vradi08g15330, Vradi08g16060, Vradi08g16580, Vradi08g17640, Vradi08g18140, Vradi08g18170, Vradi08g19020, Vradi08g19540, Vradi08g19590, Vradi08g20690, Vradi08g20780, Vradi08g20800, Vradi08g21240, Vradi08g21260, Vradi08g21340, Vradi08g21380, Vradi08g21530, Vradi08g21890, Vradi08g22060,
Vradi08g22160, Vradi08g22210, Vradi08g22350, Vradi08g22370, Vradi08g22800, Vradi08g23240, Vradi09g00160, Vradi09g00350, Vradi09g00620, Vradi09g00670, Vradi09g00950, Vradi09g01690, Vradi09g02500, Vradi09g02570, Vradi09g02580, Vradi09g02640, Vradi09g03150, Vradi09g03280, Vradi09g03420, Vradi09g03540, Vradi09g05080, Vradi09g05510, Vradi09g06200, Vradi09g06370, Vradi09g07290,
Vradi09g07490, Vradi09g07750, Vradi09g08420, Vradi09g09410, Vradi09g09450, Vradi10g00080, Vradi10g01090, Vradi10g01140, Vradi10g01250, Vradi10g01280, Vradi10g01320, Vradi10g01760, Vradi10g02710, Vradi10g03140, Vradi10g03370, Vradi10g03400, Vradi10g03670, Vradi10g03780, Vradi10g03970, Vradi10g04640, Vradi10g05400, Vradi10g05410, Vradi10g05470, Vradi10g05610, Vradi10g05620,
Vradi10g06090, Vradi10g06220, Vradi10g06720, Vradi10g07240, Vradi10g08140, Vradi10g08630, Vradi10g08650, Vradi10g09090, Vradi10g09110, Vradi10g09250, Vradi10g09920, Vradi10g10120, Vradi10g10680, Vradi10g10900, Vradi10g11100, Vradi10g11970, Vradi10g12000, Vradi10g12010, Vradi10g12820, Vradi11g00720, Vradi11g00830, Vradi11g01090, Vradi11g01110, Vradi11g01180, Vradi11g01580,
Vradi11g01590, Vradi11g02470, Vradi11g02600, Vradi11g02610, Vradi11g02740, Vradi11g02840, Vradi11g02930, Vradi11g02950, Vradi11g02960, Vradi11g03060, Vradi11g03090, Vradi11g03110, Vradi11g03480, Vradi11g03550, Vradi11g03670, Vradi11g03700, Vradi11g03720, Vradi11g04060, Vradi11g04590, Vradi11g04690, Vradi11g05070, Vradi11g05550, Vradi11g05560, Vradi11g05760, Vradi11g05800,
Vradi11g05960, Vradi11g06420, Vradi11g06490, Vradi11g07000, Vradi11g07010, Vradi11g07520, Vradi11g07670, Vradi11g08040, Vradi11g08330, Vradi11g08900, Vradi11g09010, Vradi11g09080, Vradi11g09400, Vradi11g09640, Vradi11g09890, Vradi11g11070, Vradi11g12770, Vradi11g13210
